# Cytoskeleton organisation > microfilament network > actin-membrane compartment interaction > NET-type actin-membrane nexus protein families

Organism: Lactuca sativa
Source: MapMan bin assignment (PLAZA 5.0)

Cytoskeleton organisation > microfilament network > actin-membrane compartment interaction > NET-type actin-membrane nexus protein families > actin-binding protein (NET1) (2):
Lsat_1_v5_gn_5_185981, Lsat_1_v5_gn_7_67960

Cytoskeleton organisation > microfilament network > actin-membrane compartment interaction > NET-type actin-membrane nexus protein families > actin-binding protein (NET2) (2):
Lsat_1_v5_gn_2_70341, Lsat_1_v5_gn_4_143380

Cytoskeleton organisation > microfilament network > actin-membrane compartment interaction > NET-type actin-membrane nexus protein families > actin-binding protein (NET3) (1):
Lsat_1_v5_gn_5_188841

Cytoskeleton organisation > microfilament network > actin-membrane compartment interaction > NET-type actin-membrane nexus protein families > actin-binding protein (NET4) (3):
- Lsat_1_v5_gn_2_126640
- Lsat_1_v5_gn_5_175081
- Lsat_1_v5_gn_9_13680

Identifier: 20.2.5.1
Parent bin: Cytoskeleton organisation > microfilament network > actin-membrane compartment interaction
Child terms with annotated genes: Cytoskeleton organisation > microfilament network > actin-membrane compartment interaction > NET-type actin-membrane nexus protein families > actin-binding protein (NET1) (2); Cytoskeleton organisation > microfilament network > actin-membrane compartment interaction > NET-type actin-membrane nexus protein families > actin-binding protein (NET2) (2); Cytoskeleton organisation > microfilament network > actin-membrane compartment interaction > NET-type actin-membrane nexus protein families > actin-binding protein (NET3) (1); Cytoskeleton organisation > microfilament network > actin-membrane compartment interaction > NET-type actin-membrane nexus protein families > actin-binding protein (NET4) (3)
